MapMan bin: Polyamine metabolism > putrescine biosynthesis > cytosolic pathway
Species: Fragaria vesca
Database: MapMan bin assignment (PLAZA 5.0)
Identifier: 8.1.2
Parent bin: Polyamine metabolism > putrescine biosynthesis
Child terms with annotated genes: Polyamine metabolism > putrescine biosynthesis > cytosolic pathway > ornithine decarboxylase (4)

Polyamine metabolism > putrescine biosynthesis > cytosolic pathway > ornithine decarboxylase (4):
FvH4_4g24730, FvH4_4g24750, FvH4_4g24751, FvH4_4g27890
